Ubiquinone biosynthesis in Candidatus Campylobacter infans

Class: Cofactor biosynthesis. Proteins placed by automatic annotation (unreviewed entries).

Member: demethylmenaquinone methyltransferase (EC 2.1.1.163). Genes: ubiE (CINF_1121, A0A7H9CK00)
  a 2-demethylmenaquinol + S-adenosyl-L-methionine = a menaquinol + S-adenosyl-L-homocysteine + H(+) [RHEA:42640]
